Selenocysteinyl-tRNA(Sec) biosynthesis in Tyrannus savana

Class: Aminoacyl-tRNA biosynthesis. Proteins placed by automatic annotation (unreviewed entries).

Sub-pathway: selenocysteinyl-tRNA(Sec) from L-seryl-tRNA(Sec) (archaeal/eukaryal route)
Step 2 of 2: O-phospho-L-seryl-tRNA(Sec):L-selenocysteinyl-tRNA synthase (EC 2.9.1.2). Genes: Sepsecs (TYRSAV_R02223, A0A7L0XMB9)
  O-phospho-L-seryl-tRNA(Sec) + selenophosphate + H2O = L-selenocysteinyl-tRNA(Sec) + 2 phosphate [RHEA:25041]
